One subsystem of 441162.11 (emmamglass/ProbioticsAndWomensHealth), a genome-scale metabolic model of Burkholderia oklahomensis C6786: 25 reactions and 57 genes.
The model file names no subsystems; reactions are grouped by the subsystem or pathway that their identifiers have in BiGG, VMH, KEGG or MetaCyc, so a group may be only a fragment of its pathway.
Identifiers like bok:DM82_3912 are KEGG genes, often of other species, which seem to stand in for this genome's matching genes.

- 4-Hydroxybenzoate + NADPH + O2 + H+ → Protocatechuate + H2O + NADP in the cytosol. 4-Hydroxybenzoate,Nadph:Oxygen Oxidoreductase (3-Hydroxylating) (EC 1.14.13.2, 1.14.13.33), encoded by bok:DM82_3912.
- O2 + Protocatechuate → 3-Carboxy-cis,cis-muconate + 2 H+ in the cytosol. Protocatechuate:oxygen 3,4-oxidoreductase (decyclizing) (EC 1.13.11.3), encoded by boc:BG90_5141 or boc:BG90_5142.
- 2-Hydroxycyclohexane-1-carboxyl-CoA + NAD → 2-Oxocyclohexane-1-carbonyl-CoA + NADH + H+ in the cytosol. rxn03864 (EC 1.1.1.-), encoded by mche:BB28_06810.
- NADH + O2 + H+ + Benzoate → cis-1,2-dihydroxybenzoate + NAD in the cytosol. benzoate 1,2-dioxygenase (EC 1.14.12.10), encoded by hoh:Hoch_5279 or boc:BG90_4469 or boc:BG90_4471 or boc:BG90_4470 or rhod:AOT96_33400.
- cis-1,2-dihydroxybenzoate + NAD → Catechol + NADH + CO2 in the cytosol. (1R,6S)-1,6-Dihydroxycyclohexa-2,4-Diene-1-Carboxylate:Nad+ Oxidoreductase (Decarboxylating) (EC 1.3.1.25), encoded by boc:BG90_4468.
- O2 + Catechol → cis,cis-Muconate + 2 H+ in the cytosol. Catechol:oxygen 1,2-oxidoreductase(decyclizing) (EC 1.13.11.1), encoded by boc:BG90_4483.
- cis,cis-Muconate + H+ ⇌ (+)-Muconolactone in the cytosol. 2,5-Dihydro-5-oxofuran-2-acetate lyase (decyclizing) (EC 5.5.1.1), encoded by boc:BG90_4484.
- (+)-Muconolactone → 3-oxoadipate-enol-lactone in the cytosol. (S)-5-oxo-2,5-dihydrofuran-2-acetate delta3-delat2-isomerase (EC 5.3.3.4), encoded by bok:DM82_6182.
- 3-oxoadipate-enol-lactone + H2O ⇌ 3-Oxoadipate + H+ in the cytosol. 4-Carboxymethylbut-3-en-4-olide enol-lactonohydrolase (EC 3.1.1.24), encoded by boc:BG90_4120 or boc:BG90_2885 or ccup:BKK81_12315 or mhyd:GTQ55_07745 or boc:BG90_3014 or salf:SMD44_06950 or nbr:O3I_021750 or samb:SAM23877_2856 or hpar:AL518_17510.
- Succinyl-CoA + 3-Oxoadipate ⇌ Succinate + 3-Oxoadipyl-CoA in the cytosol. Succinyl-CoA:3-oxoadipate CoA-transferase (EC 2.8.3.6), encoded by bok:DM82_3911 or bok:DM82_3910.
- O2 + Catechol → 2-Hydroxymuconic semialdehyde + H+ in the cytosol. Catechol:oxygen 2,3-oxidoreductase(decyclizing) (EC 1.13.11.2), encoded by satk:SA2016_2393 or nno:NONO_c44050.
- 2-Hydroxymuconic semialdehyde + H2O → Formate + H+ + Oxopent-4-enoate in the cytosol. 2-Hydroxymuconate-Semialdehyde Formylhydrolase (EC 3.7.1.9), encoded by mcab:HXZ27_20900 or myn:MyAD_16575 or psee:FRP1_12950.
- NADPH + O2 + H+ + Benzoate → NADP + cis-1,2-dihydroxybenzoate in the cytosol. rxn03898 (EC 1.14.12.10), encoded by hoh:Hoch_5279 or boc:BG90_4469 or boc:BG90_4471 or boc:BG90_4470 or rhod:AOT96_33400.
- 2-Pyrone-4,6-dicarboxylate + H2O ⇌ 4-Carboxy-2-hydroxyhexa-2,4-dienedioate + H+ in the cytosol. 2-Pyrone-4,6-dicarboxylate lactonohydrolase (EC 3.1.1.57), encoded by bmul:NP80_1640 or pspu:NA29_20840 or pox:MB84_11910.
- 3-Hydroxypimelyl-CoA + NAD ⇌ 3-Ketopimelyl-CoA + NADH + H+ in the cytosol. 3-hydroxypimeloyl-CoA:NAD+ oxidoreductase (EC 1.1.1.259), encoded by cbw:RR42_s3042 or boc:BG90_944 or frt:F7308_0833 or boc:BG90_3114 or bok:DM82_3634 or boc:BG90_1514.
- CoA + 3-Ketopimelyl-CoA ⇌ Acetyl-CoA + Glutaryl-CoA in the cytosol. dicarboxylate 3oxoacyl-coa thiolase (c7:0) (EC 2.3.1.-), encoded by boc:BG90_1992 or boc:BG90_3743 or bok:DM82_78.
- Parapyruvate ⇌ 2 Pyruvate in the cytosol. 4-Hydroxy-4-Methyl-2-Oxoglutarate Pyruvate-Lyase (Pyruvate-Forming) (EC 4.1.3.17), encoded by nre:BES08_20515 or stre:GZL_00903 or bok:DM82_6083.
- 4-Carboxy-4-hydroxy-2-oxoadipate ⇌ Pyruvate + Oxaloacetate in the cytosol. 4-Carboxy-4-Hydroxy-2-Oxoadipate Oxaloacetate-Lyase (Pyruvate-Forming) (EC 4.1.3.17), encoded by nre:BES08_20515 or stre:GZL_00903 or bok:DM82_6083.
- NADPH + H+ + Acetoacetyl-CoA ⇌ NADP + (S)-3-Hydroxybutyryl-CoA in the cytosol. (S)-3-Hydroxybutanoyl-CoA:NADP+ oxidoreductase (EC 1.1.1.157), encoded by boc:BG90_4357.
- 4-Carboxymuconolactone + H+ → CO2 + 3-oxoadipate-enol-lactone in the cytosol. 4-Carboxymuconolactone carboxy-lyase (EC 4.1.1.44), encoded by rsc:RCFBP_11121 or bok:DM82_3907 or salf:SMD44_06950 or drg:H9K76_20715 or boc:BG90_4042 or boc:BG90_3187 or bok:DM82_5108.
- 2,3-Dihydroxybenzoate + O2 → 3-Carboxy-2-hydroxymuconate semialdehyde + H+ in the cytosol. 2,3-Dihydroxybenzoate:oxygen 3,4-oxidoreductase (decyclizing) (EC 1.13.11.14), encoded by cpau:EHF44_23915.
- 4-Carboxymuconolactone → H+ + 3-Carboxy-cis,cis-muconate in the cytosol. 2-Carboxy-2,5-dihydro-5-oxofuran-2-acetate lyase (decyclizing) (EC 5.5.1.2), encoded by bok:DM82_3909.
- NAD + Pimeloyl-CoA ⇌ 6-Carboxyhex-2-enoyl-CoA + NADH + H+ in the cytosol. pimeloyl-CoA:NAD+ oxidoreductase (EC 1.3.1.62), encoded by rme:Rmet_5530.
- 3-Sulfocatechol + H2O + O2 → 2 H+ + Sulfite + 2-Hydroxymuconate in the cytosol. 2,3-dihydroxybenzenesulfonate 2,3-dioxygenase (EC 1.13.11.2), encoded by satk:SA2016_2393 or nno:NONO_c44050.
- 2-Hydroxymuconate ⇌ 4-Oxalocrotonate in the cytosol. 4-oxalocrotonate tautomerase (EC 5.3.2.-, 5.3.2.6), encoded by boc:BG90_3819 or boc:BG90_4602 or bok:DM82_6329.

Genes: bok:DM82_3912, boc:BG90_4484, mche:BB28_06810, hoh:Hoch_5279, boc:BG90_4469, boc:BG90_4471, boc:BG90_4470, rhod:AOT96_33400, boc:BG90_4468, bmul:NP80_1640, pspu:NA29_20840, pox:MB84_11910, boc:BG90_4120, boc:BG90_2885, ccup:BKK81_12315, mhyd:GTQ55_07745, boc:BG90_3014, salf:SMD44_06950, nbr:O3I_021750, samb:SAM23877_2856, hpar:AL518_17510, boc:BG90_5141, boc:BG90_5142, cbw:RR42_s3042, boc:BG90_944, frt:F7308_0833, boc:BG90_3114, bok:DM82_3634, boc:BG90_1514, mcab:HXZ27_20900, myn:MyAD_16575, psee:FRP1_12950, boc:BG90_4483, boc:BG90_1992, boc:BG90_3743, bok:DM82_78, boc:BG90_3819, boc:BG90_4602, bok:DM82_6329, nre:BES08_20515, stre:GZL_00903, bok:DM82_6083, boc:BG90_4357, rsc:RCFBP_11121, bok:DM82_3907, drg:H9K76_20715, boc:BG90_4042, boc:BG90_3187, bok:DM82_5108, cpau:EHF44_23915, bok:DM82_3911, bok:DM82_3910, bok:DM82_3909, rme:Rmet_5530, satk:SA2016_2393, nno:NONO_c44050, bok:DM82_6182

Subsystem: Benzoate degradation